Organism: Actinia tenebrosa. Proteins placed by automatic annotation (unreviewed entries).

Sub-pathway: glutathione from L-cysteine and L-glutamate
Step 1 of 2: glutamate--cysteine ligase (EC 6.3.2.2). Genes: LOC116304386 (A0A6P8IV08)
  L-cysteine + L-glutamate + ATP = gamma-L-glutamyl-L-cysteine + ADP + phosphate + H(+) [RHEA:13285]
Step 2 of 2: glutathione synthase (EC 6.3.2.3). Genes: LOC116300109 (A0A6P8IDZ1)
  gamma-L-glutamyl-L-cysteine + glycine + ATP = glutathione + ADP + phosphate + H(+) [RHEA:13557]
Step 2 of 2: glutathione synthase (EC 6.3.2.3). Genes: LOC116301868 (A0A6P8IJH5)
  gamma-L-glutamyl-L-cysteine + glycine + ATP = glutathione + ADP + phosphate + H(+) [RHEA:13557]
  gamma-L-glutamyl-(2S)-2-aminobutanoate + glycine + ATP = ophthalmate + ADP + phosphate + H(+) [RHEA:72075]

Not placed at a step:
Other members. Genes: LOC116301863 (A0A6P8IJH2), LOC116304386 (A0A6P8IS35), LOC116307285 (A0A6P8J0F1)

Pathway: glutathione biosynthesis (sulfur metabolism) in Actinia tenebrosa.
